Xylene degradation - Mammaliicoccus sciuri
KEGG pathway sscu00622
Organism: Mammaliicoccus sciuri (Prokaryotes > Bacteria > Bacilli > Mammaliicoccus)
The steps and any description are KEGG's general ones. This genome's genes are matched to them by orthology.
Class: Metabolism > Xenobiotics biodegradation and metabolism

Reactions:
* 4-Methylcatechol => 2-Hydroxy-5-methyl-cis,cis-muconic semialdehyde. 4-Methylcatechol + Oxygen <=> 2-Hydroxy-5-methyl-cis,cis-muconic semialdehyde (R05295, EC 1.13.11.2). Catalysed by catechol 2,3-dioxygenase: CEP64_01530.
* 2-Hydroxy-5-methyl-cis,cis-muconate <=> 2-Oxo-5-methyl-cis-muconate (R05389, EC 5.3.2.6). Catalysed by 4-oxalocrotonate tautomerase: CEP64_06530.
* 2,3-Dihydroxytoluene => 2-Hydroxy-6-keto-2,4-heptadienoate. 2,3-Dihydroxytoluene + Oxygen <=> 2-Hydroxy-6-keto-2,4-heptadienoate (R04089, EC 1.13.11.2). Catalysed by catechol 2,3-dioxygenase: CEP64_01530.
